Peptidoglycan biosynthesis I

Organism: Lactuca sativa
Source: Plant Reactome R-LSA-1119436

Inferred computationally, by protein orthology, from the curated rice pathway; names of forms and residue numbers follow that pathway's proteins.

Part of: Carbohydrate metabolism

Steps, following the curated links (steps without a link are placed after those that make their inputs):

Step 1: UDP-N-acetylmuramoylalanine--D-glutamate ligase
UDP-N-acetylmuramoyl-L-alanine + D-Glu + ATP → UDP-N-acetylmuramoyl-L-alanyl-D-glutamate + Pi + ADP
Takes place in: cytosol
Catalyst: gene-LSAT_3X6620, UDP-N-acetylmuramoylalanine-D-glutamate ligase activity (EC 6.3.2.9)
Where:
  D-Glu = D-glutamic acid
  UDP-N-acetylmuramoyl-L-alanyl-D-glutamate = UDP-N-acetylmuramoyl-L-alanyl-D-glutamic acid
Leads to: step 2

Step 2: UDP-N-acetylmuramoylalanyl-D-glutamate--2,6-diaminopimelate ligase
UDP-N-acetylmuramoyl-L-alanyl-D-glutamate + meso-diaminopimelate + ATP → UDP-N-acetylmuramoyl-L-alanyl-D-glutamyl-meso-2,6-diaminoheptanedioate + Pi + ADP
Takes place in: cytosol
Catalyst: gene-LSAT_3X6620, UDP-N-acetylmuramoylalanine-D-glutamate ligase activity (EC 6.3.2.9)
Where:
  meso-diaminopimelate = meso-2,6-diaminopimelic acid
  UDP-N-acetylmuramoyl-L-alanyl-D-glutamyl-meso-2,6-diaminoheptanedioate = UDP-N-acetylmuramoyl-L-alanyl-D-gamma-glutamyl-meso-2,6-diaminoheptanedioic acid
Leads to: step 4

Step 3: D-alanine--D-alanine ligase
2 D-Ala [cytosol] + ATP [cytosol] → D-alanyl-D-alanine [cytoplasm] + Pi [cytosol] + ADP [cytosol]
Catalyst: D-alanine--D-alanine ligase [cytosol], D-alanine-D-alanine ligase activity (EC 6.3.2.4)
Where:
  D-Ala = D-alanine
  D-alanine--D-alanine ligase = any of gene-LSAT_9X121981, gene-LSAT_8X105740
Leads to: step 4

Step 4: UDP-N-acetylmuramoylalanyl-D-glutamyl-2,6-diaminopimelate--D-alanyl- D-alanine ligase
UDP-N-acetylmuramoyl-L-alanyl-D-glutamyl-meso-2,6-diaminoheptanedioate [cytosol] + D-alanyl-D-alanine [cytoplasm] + ATP [cytosol] → a UDP-N-acetylmuramoyl-pentapeptide [cytosol] + Pi [cytosol] + ADP [cytosol]
Catalyst: gene-LSAT_3X6620 [cytosol], UDP-N-acetylmuramoylalanine-D-glutamate ligase activity (EC 6.3.2.9)

Step 5: UDP-N-acetylglucosamine 1-carboxyvinyltransferase
UDP-GlcNAc + PEP → UDP-GlcNAc-enolpyruvate + Pi
Takes place in: cytosol
Catalyst: gene-LSAT_7X96081, UDP-N-acetylglucosamine 1-carboxyvinyltransferase activity (EC 2.5.1.7)
Where:
  UDP-GlcNAc = UDP-N-acetyl-alpha-D-glucosamine(2-)
  PEP = phosphonatoenolpyruvate
  UDP-GlcNAc-enolpyruvate = UDP-N-acetyl-3-O-(1-carboxyvinyl)-D-glucosamine

Participating genes (4): gene-LSAT_3X6620, gene-LSAT_7X96081, gene-LSAT_8X105740, gene-LSAT_9X121981